FMN biosynthesis in Halomicrobium zhouii

Class: Cofactor biosynthesis. Proteins placed by automatic annotation (unreviewed entries).

Sub-pathway: FMN from riboflavin (CTP route)
Step 1 of 1: CTP-dependent riboflavin kinase (EC 2.7.1.161). Genes: ribK (SAMN05216559_0645, A0A1I6KE83)
  riboflavin + CTP = CDP + FMN + H(+) [RHEA:25021]
